Pathway: Valine, leucine and isoleucine degradation - Stieleria magnilauensis
KEGG pathway smae00280
Organism: Stieleria magnilauensis (Prokaryotes > Bacteria > Planctomycetota > Stieleria)
Derived from the reference map by orthology, which does not show that the pathway is active here.
Only part of this genome's gene assignments is listed here.
Class: Metabolism > Amino acid metabolism

[Propanoyl-CoA metabolism, propanoyl-CoA => succinyl-CoA (module M00741, partly present)]
(1) Propanoyl-CoA => (S)-Methylmalonyl-CoA. ATP + Propanoyl-CoA + HCO3- <=> ADP + Orthophosphate + (S)-Methylmalonyl-CoA (R01859, EC 6.4.1.3). Catalysed by propionyl-CoA carboxylase alpha subunit: accA1 (TBK1r_34550); propionyl-CoA carboxylase beta subunit: accD5 (TBK1r_34540).
(2) (S)-Methylmalonyl-CoA <=> (R)-Methylmalonyl-CoA. Reaction R02765.
(3) (R)-Methylmalonyl-CoA <=> Succinyl-CoA (R00833, EC 5.4.99.2). Catalysed by methylmalonyl-CoA mutase: mutB (TBK1r_34410), mutA (TBK1r_34420).

[Further reactions]
- L-Leucine <=> 4-Methyl-2-oxopentanoate. L-Leucine + 2-Oxoglutarate <=> 4-Methyl-2-oxopentanoate + L-Glutamate (R01090, EC 2.6.1.42). Catalysed by branched-chain amino acid aminotransferase: ilvE_1 (TBK1r_14460), ilvE_2 (TBK1r_14850).
- Enzyme N6-(dihydrolipoyl)lysine => Enzyme N6-(lipoyl)lysine. Enzyme N6-(dihydrolipoyl)lysine + NAD+ <=> Enzyme N6-(lipoyl)lysine + NADH + H+ (R07618, EC 1.8.1.4). Catalysed by dihydrolipoyl dehydrogenase: lpdA (TBK1r_29560), lpd (TBK1r_36260).
- 2-Methylbut-2-enoyl-CoA => (2S,3S)-3-Hydroxy-2-methylbutanoyl-CoA. (2S,3S)-3-Hydroxy-2-methylbutanoyl-CoA <=> 2-Methylbut-2-enoyl-CoA + H2O (R04204, EC 4.2.1.17). Catalysed by 3-hydroxyacyl-CoA dehydrogenase / enoyl-CoA hydratase / 3-hydroxybutyryl-CoA epimerase: fadJ (TBK1r_02310); 3-hydroxyacyl-CoA dehydrogenase / enoyl-CoA hydratase / 3-hydroxybutyryl-CoA epimerase / enoyl-CoA isomerase: fadB (TBK1r_11560).
- (2S,3S)-3-Hydroxy-2-methylbutanoyl-CoA <=> 2-Methylacetoacetyl-CoA. (2S,3S)-3-Hydroxy-2-methylbutanoyl-CoA + NAD+ <=> 2-Methylacetoacetyl-CoA + NADH + H+ (R04203, EC 1.1.1.35). Catalysed by 3-hydroxyacyl-CoA dehydrogenase / enoyl-CoA hydratase / 3-hydroxybutyryl-CoA epimerase: fadJ; 3-hydroxyacyl-CoA dehydrogenase / enoyl-CoA hydratase / 3-hydroxybutyryl-CoA epimerase / enoyl-CoA isomerase: fadB.
- 2-Methylacetoacetyl-CoA => Propanoyl-CoA + Acetyl-CoA. Propanoyl-CoA + Acetyl-CoA <=> CoA + 2-Methylacetoacetyl-CoA (R00927, EC 2.3.1.16). Catalysed by acetyl-CoA acyltransferase: phbA (TBK1r_02300).
- Acetyl-CoA <=> Acetoacetyl-CoA. 2 Acetyl-CoA <=> CoA + Acetoacetyl-CoA (R00238, EC 2.3.1.16, 2.3.1.9). Catalysed by acetyl-CoA C-acetyltransferase: bktB (TBK1r_34480); acetyl-CoA acyltransferase: phbA.
- 2-Methylprop-2-enoyl-CoA => (S)-3-Hydroxyisobutyryl-CoA. 2-Methylprop-2-enoyl-CoA + H2O <=> (S)-3-Hydroxyisobutyryl-CoA (R04224, EC 4.2.1.17). Catalysed by 3-hydroxyacyl-CoA dehydrogenase / enoyl-CoA hydratase / 3-hydroxybutyryl-CoA epimerase: fadJ; 3-hydroxyacyl-CoA dehydrogenase / enoyl-CoA hydratase / 3-hydroxybutyryl-CoA epimerase / enoyl-CoA isomerase: fadB.
- (S)-Methylmalonate semialdehyde => Methylmalonate. (S)-Methylmalonate semialdehyde + NAD+ + H2O <=> Methylmalonate + NADH + H+ (R03869, EC 1.2.1.3). Catalysed by aldehyde dehydrogenase (NAD+): aldA (TBK1r_50290), puuC (TBK1r_58000).
- 3-Methylcrotonyl-CoA <=> 3-Hydroxyisovaleryl-CoA. 3-Hydroxyisovaleryl-CoA <=> 3-Methylcrotonyl-CoA + H2O (R04137, EC 4.2.1.17). Catalysed by 3-hydroxyacyl-CoA dehydrogenase / enoyl-CoA hydratase / 3-hydroxybutyryl-CoA epimerase: fadJ; 3-hydroxyacyl-CoA dehydrogenase / enoyl-CoA hydratase / 3-hydroxybutyryl-CoA epimerase / enoyl-CoA isomerase: fadB.
- L-Valine <=> 3-Methyl-2-oxobutanoic acid. L-Valine + 2-Oxoglutarate <=> 3-Methyl-2-oxobutanoic acid + L-Glutamate (R01214, EC 2.6.1.42). Catalysed by branched-chain amino acid aminotransferase: ilvE_1, ilvE_2.
- 2-Methyl-3-oxopropanoate => Propanoyl-CoA. 2-Methyl-3-oxopropanoate + CoA + NAD+ <=> Propanoyl-CoA + CO2 + NADH + H+ (R00922, EC 1.2.1.27). Catalysed by malonate-semialdehyde dehydrogenase (acetylating) / methylmalonate-semialdehyde dehydrogenase: mmsA (TBK1r_72290).
- L-Isoleucine <=> (S)-3-Methyl-2-oxopentanoic acid. L-Isoleucine + 2-Oxoglutarate <=> (S)-3-Methyl-2-oxopentanoic acid + L-Glutamate (R02199, EC 2.6.1.42). Catalysed by branched-chain amino acid aminotransferase: ilvE_1, ilvE_2.
